Gluconeogenesis in Flavobacterium bomense

Class: Carbohydrate biosynthesis. Proteins placed by automatic annotation (unreviewed entries).

Member: glucose-6-phosphate isomerase (EC 5.3.1.9). Genes: pgi (EKL98_02215, A0A3S0QAG9)
  alpha-D-glucose 6-phosphate = beta-D-fructose 6-phosphate [RHEA:11816]
Member: triose-phosphate isomerase (EC 5.3.1.1). Genes: tpiA (EKL98_11135, A0A3S0PVT8)
  D-glyceraldehyde 3-phosphate = dihydroxyacetone phosphate [RHEA:18585]
Member: phosphoenolpyruvate carboxykinase (ATP) (EC 4.1.1.49). Genes: pckA (EKL98_09305, A0A432CLZ8)
  oxaloacetate + ATP = phosphoenolpyruvate + ADP + CO2 [RHEA:18617]
